A KEGG organism pathway
Organism: Methanosarcina flavescens (Prokaryotes > Archaea > Methanobacteriota > Methanosarcina)
The steps and any description are KEGG's general ones. This genome's genes are matched to them by orthology.

[Reactions]
* D-Alanine => D-Alanyl-D-alanine. ATP + 2 D-Alanine <=> ADP + Orthophosphate + D-Alanyl-D-alanine (R01150, EC 6.3.2.4). Catalysed by D-alanine-D-alanine ligase: AOB57_008080.
* D-Glutamine => D-Glutamate. D-Glutamine + H2O <=> D-Glutamate + Ammonia (R01579, EC 3.5.1.2). Catalysed by phosphoribosylformylglycinamidine synthase subunit PurQ / glutaminase: purQ (AOB57_012395).
* meso-2,6-Diaminoheptanedioate => L-Lysine. meso-2,6-Diaminoheptanedioate <=> L-Lysine + CO2 (R00451, EC 4.1.1.20). Catalysed by diaminopimelate decarboxylase: lysA (AOB57_006025).

The pathway described above: D-Amino acid metabolism - Methanosarcina flavescens
KEGG pathway mfz00470
Class: Metabolism > Metabolism of other amino acids
